Reactions with no subsystem in Mesotoga infera (part 2 of 2)
Subsystem of Mesotoga_infera (FreilichLab/Supplementary_methanogenesis), a genome-scale metabolic model of Mesotoga infera. It holds 337 reactions and 102 genes.

- H+ + 6-methyl-3-oxo-heptanoyl-ACP + NADPH ⇌ NADP + 6-methyl-3-hydroxy-heptanoyl-ACP in the cytosol_0. 6-methyl-3-oxo-heptanoyl-ACP:NADP+ oxidoreductase (EC 1.1.1.0), encoded by fig_6666666_929605_peg_2634.
- 4-methyl-3-oxo-pentanoyl-ACP + H+ + NADPH ⇌ NADP + 4-methyl-3-hydroxy-pentanoyl-ACP in the cytosol_0. 4-methyl-3-oxo-pentanoyl-ACP:NADP+ oxidoreductase (EC 1.1.1.0), encoded by fig_6666666_929605_peg_2634.
- Carboxybiotin-carboxyl-carrier protein + Acetyl-CoA → Holo-[carboxylase] + Malonyl-CoA in the cytosol_0. Acetyl-CoA:carbon-dioxide ligase (ADP-forming) (EC 6.4.1.2), encoded by fig_6666666_929605_peg_1975.
- Holo-[carboxylase] + ATP + H2CO3 ⇌ H+ + ADP + Carboxybiotin-carboxyl-carrier protein + Phosphate in the cytosol_0. biotin-carboxyl-carrier-protein:carbon-dioxide ligase (ADP-forming) (EC 6.3.4.14), encoded by fig_6666666_929605_peg_1767 and fig_6666666_929605_peg_1977.
- 8 NADH + 8 H+ + 7 H2O2 + 9 Acetyl-CoA → 8 CoA + 7 O2 + 8 NAD + Octadecenoyl-CoA + 8 H2O in the cytosol_0. Fatty acid oxidation (double bond on odd num. carbon), peroxisomal, no gene assigned.
- NADP + Octadecenoyl-CoA + 2 H2O → H+ + strcoa + O2 + NADPH in the cytosol_0. stearoyl-CoA desaturase (n-C18:0CoA -> n-C18:1CoA), no gene assigned.
- Octadecenoyl-CoA + H2O → H+ + octadecenoate + CoA in the cytosol_0. fatty-acid-CoA thioesterase (octadecenoate), no gene assigned.
- L-2-Lysophosphatidylethanolamine + H2O ⇌ H+ + Glycerophosphoethanolamine + octadecenoate in the cytosol_0. Lysophospholipase L1 (2-acylglycerophosphoethanolamine, n-C18:1) (periplasm) (EC 3.1.1.5), encoded by fig_6666666_929605_peg_139.
- 1-Acyl-sn-glycero-3-phosphoethanolamine dodecanoyl + H2O ⇌ H+ + ddca + Glycerophosphoethanolamine in the cytosol_0. Lysophospholipase L1 (2-acylglycerophosphoethanolamine, n-C12:0) (periplasm) (EC 3.1.1.5), encoded by fig_6666666_929605_peg_139.
- 1-Acyl-sn-glycero-3-phosphoethanolamine tetradec-7-enoyl + H2O ⇌ H+ + Glycerophosphoethanolamine + tetradecenoate in the cytosol_0. Lysophospholipase L1 (2-acylglycerophosphoethanolamine, n-C14:1) (periplasm) (EC 3.1.1.5), encoded by fig_6666666_929605_peg_139.
- 2-Acyl-sn-glycero-3-phosphoethanolamine tetradecanoyl + H2O ⇌ H+ + Myristic acid + Glycerophosphoethanolamine in the cytosol_0. Lysophospholipase L2 (2-acylglycerophosphoethanolamine, n-C14:0) (EC 3.1.1.5), encoded by fig_6666666_929605_peg_139.
- 2-Acyl-sn-glycero-3-phosphoethanolamine hexadec-9-enoyl + H2O ⇌ H+ + Glycerophosphoethanolamine + hexadecenoate in the cytosol_0. Lysophospholipase L2 (2-acylglycerophosphoethanolamine, n-C16:1) (EC 3.1.1.5), encoded by fig_6666666_929605_peg_139.
- 1-Acyl-sn-glycero-3-phosphoethanolamine hexadec-9-enoyl + H2O ⇌ H+ + Glycerophosphoethanolamine + hexadecenoate in the cytosol_0. Lysophospholipase L1 (2-acylglycerophosphoethanolamine, n-C16:1) (periplasm) (EC 3.1.1.5), encoded by fig_6666666_929605_peg_139.
- 2-Acyl-sn-glycero-3-phosphoethanolamine octadec-11-enoyl + H2O ⇌ H+ + Glycerophosphoethanolamine + octadecenoate in the cytosol_0. Lysophospholipase L2 (2-acylglycerophosphoethanolamine, n-C18:1) (EC 3.1.1.5), encoded by fig_6666666_929605_peg_139.
- 2-Acyl-sn-glycero-3-phosphoethanolamine dodecanoyl + H2O ⇌ H+ + ddca + Glycerophosphoethanolamine in the cytosol_0. Lysophospholipase L2 (2-acylglycerophosphoethanolamine, n-C12:0) (EC 3.1.1.5), encoded by fig_6666666_929605_peg_139.
- 2-Acyl-sn-glycero-3-phosphoethanolamine (n-C16:0) + H2O ⇌ H+ + Palmitate + Glycerophosphoethanolamine in the cytosol_0. Lysophospholipase L2 (2-acylglycerophosphoethanolamine, n-C16:0) (EC 3.1.1.5), encoded by fig_6666666_929605_peg_139.
- 1-Acyl-sn-glycero-3-phosphoglycerol hexadecanoyl + H2O ⇌ H+ + Palmitate + Glycerophosphoglycerol in the cytosol_0. Lysophospholipase L1 (2-acylglycerophosphoglycerol, n-C16:0) (periplasm) (EC 3.1.1.5), encoded by fig_6666666_929605_peg_139.
- H2O + 2-Acyl-sn-glycero-3-phosphoglycerol hexadecanoyl ⇌ H+ + Palmitate + Glycerophosphoglycerol in the cytosol_0. Lysophospholipase L2 (2-acylglycerophosphoglycerol, n-C16:0) (EC 3.1.1.5), encoded by fig_6666666_929605_peg_139.
- 1-Acyl-sn-glycero-3-phosphoethanolamine hexadecanoyl + H2O ⇌ H+ + Palmitate + Glycerophosphoethanolamine in the cytosol_0. Lysophospholipase L1 (2-acylglycerophosphoethanolamine, n-C16:0) (periplasm) (EC 3.1.1.5), encoded by fig_6666666_929605_peg_139.
- 1-Acyl-sn-glycero-3-phosphoethanolamine tetradecanoyl + H2O ⇌ H+ + Myristic acid + Glycerophosphoethanolamine in the cytosol_0. Lysophospholipase L1 (2-acylglycerophosphoethanolamine, n-C14:0) (periplasm) (EC 3.1.1.5), encoded by fig_6666666_929605_peg_139.
- H2O + 2-Acyl-sn-glycero-3-phosphoethanolamine (n-C18:0) ⇌ H+ + ocdca + Glycerophosphoethanolamine in the cytosol_0. Lysophospholipase L2 (2-acylglycerophosphoethanolamine, n-C18:0) (EC 3.1.1.5), encoded by fig_6666666_929605_peg_139.
- 1-Acyl-sn-glycero-3-phosphoglycerol octadecanoyl + H2O ⇌ H+ + ocdca + Glycerophosphoglycerol in the cytosol_0. Lysophospholipase L1 (2-acylglycerophosphoglycerol, n-C18:0) (periplasm) (EC 3.1.1.5), encoded by fig_6666666_929605_peg_139.
- 2-Acyl-sn-glycero-3-phosphoglycerol octadecanoyl + H2O ⇌ H+ + ocdca + Glycerophosphoglycerol in the cytosol_0. Lysophospholipase L2 (2-acylglycerophosphoglycerol, n-C18:0) (EC 3.1.1.5), encoded by fig_6666666_929605_peg_139.
- 3 H+ + ocdca + L-2-Lysophosphatidylethanolamine → phosphatidylethanolamine dioctadecanoyl + H2O in the cytosol_0. Phospholipase A2 (phosphatidylethanolamine, n-C18:0) (periplasm) (EC 3.1.1.4), no gene assigned.
- 2-Acyl-sn-glycero-3-phosphoglycerol dodecanoyl + H2O ⇌ H+ + Glycerophosphoglycerol + ddca in the cytosol_0. Lysophospholipase L2 (2-acylglycerophosphoglycerol, n-C12:0) (EC 3.1.1.5), encoded by fig_6666666_929605_peg_139.
- 1-Acyl-sn-glycero-3-phosphoglycerol dodecanoyl + H2O ⇌ H+ + Glycerophosphoglycerol + ddca in the cytosol_0. Lysophospholipase L1 (2-acylglycerophosphoglycerol, n-C12:0) (periplasm) (EC 3.1.1.5), encoded by fig_6666666_929605_peg_139.
- 1-Acyl-sn-glycero-3-phosphoglycerol tetradecanoyl + H2O ⇌ H+ + Myristic acid + Glycerophosphoglycerol in the cytosol_0. Lysophospholipase L1 (2-acylglycerophosphoglycerol, n-C14:0) (periplasm) (EC 3.1.1.5), encoded by fig_6666666_929605_peg_139.
- 2-Acyl-sn-glycero-3-phosphoglycerol hexadec-9-enoyl + H2O ⇌ H+ + Glycerophosphoglycerol + hexadecenoate in the cytosol_0. Lysophospholipase L2 (2-acylglycerophosphoglycerol, n-C16:1) (EC 3.1.1.5), encoded by fig_6666666_929605_peg_139.
- Glycerophosphoglycerol + H2O → Glycerol + Glycerol-3-phosphate in the cytosol_0. Glycerophosphodiester phosphodiesterase (Glycerophosphoglycerol) (EC 3.1.4.46), encoded by fig_6666666_929605_peg_753 or fig_6666666_929605_peg_2400 or fig_6666666_929605_peg_2312 or fig_6666666_929605_peg_517.
- 2-Acyl-sn-glycero-3-phosphoglycerol tetradecanoyl + H2O ⇌ H+ + Myristic acid + Glycerophosphoglycerol in the cytosol_0. Lysophospholipase L2 (2-acylglycerophosphoglycerol, n-C14:0) (EC 3.1.1.5), encoded by fig_6666666_929605_peg_139.
- 1-Acyl-sn-glycero-3-phosphoglycerol tetradec-7-enoyl + H2O ⇌ H+ + Glycerophosphoglycerol + tetradecenoate in the cytosol_0. Lysophospholipase L1 (2-acylglycerophosphoglycerol, n-C14:1) (periplasm) (EC 3.1.1.5), encoded by fig_6666666_929605_peg_139.
- 1-Acyl-sn-glycero-3-phosphoglycerol hexadec-9-enoyl + H2O ⇌ H+ + Glycerophosphoglycerol + hexadecenoate in the cytosol_0. Lysophospholipase L1 (2-acylglycerophosphoglycerol, n-C16:1) (periplasm) (EC 3.1.1.5), encoded by fig_6666666_929605_peg_139.
- 1-Acyl-sn-glycero-3-phosphoglycerol octadec-11-enoyl + H2O ⇌ H+ + Glycerophosphoglycerol + octadecenoate in the cytosol_0. Lysophospholipase L1 (2-acylglycerophosphoglycerol, n-C18:1) (periplasm) (EC 3.1.1.5), encoded by fig_6666666_929605_peg_139.
- 2-Acyl-sn-glycero-3-phosphoglycerol octadec-11-enoyl + H2O ⇌ H+ + Glycerophosphoglycerol + octadecenoate in the cytosol_0. Lysophospholipase L2 (2-acylglycerophosphoglycerol, n-C18:1) (EC 3.1.1.5), encoded by fig_6666666_929605_peg_139.
- 7 NADH + 6 H+ + 6 FADH2 + AMP + PPi + 8 Acetyl-CoA → ATP + 8 CoA + 7 NAD + 6 FAD + 7 H2O + hexadecenoate in the cytosol_0. Fatty acid oxidation (n-C16:1), no gene assigned.
- Reducedferredoxin + H+ + CO2 + Acetyl-CoA ⇌ Oxidizedferredoxin + CoA + Pyruvate in the cytosol_0. pyruvate ferredoxin oxidoreductase (EC 1.2.7.1), encoded by fig_6666666_929605_peg_938.
- L-Serine O-sulfate + H2O ⇌ H+ + Sulfate + Pyruvate + NH3 in the cytosol_0. L-Serine-O-sulfate ammonia-lyase (pyruvate-forming) (EC 4.3.1.10), encoded by fig_6666666_929605_peg_1648.
- 2 H+ + Sulfate ⇌ H2S + 2 O2 in the cytosol_0. Hydrogen sulfide oxidation, no gene assigned.
- H2O + Ala-Leu → L-Leucine + L-Alanine in the cytosol_0. aminopeptidase (EC 3.4.13.18), encoded by fig_6666666_929605_peg_1433 or fig_6666666_929605_peg_168 or fig_6666666_929605_peg_1564 or fig_6666666_929605_peg_1449 or fig_6666666_929605_peg_328.
- L-alanylglycine + H2O ⇌ L-Alanine + Glycine in the cytosol_0. aminopeptidase (EC 3.4.13.18), encoded by fig_6666666_929605_peg_1433 or fig_6666666_929605_peg_168 or fig_6666666_929605_peg_1564 or fig_6666666_929605_peg_1449 or fig_6666666_929605_peg_328.
- H2O + Gly-Tyr ⇌ L-Tyrosine + Glycine in the cytosol_0. Gly-Try aminopeptidase (EC 3.4.11.2), encoded by fig_6666666_929605_peg_1433 or fig_6666666_929605_peg_168 or fig_6666666_929605_peg_1564 or fig_6666666_929605_peg_1449 or fig_6666666_929605_peg_328.
- Gly-Leu + H2O ⇌ L-Leucine + Glycine in the cytosol_0. Gly-Leu aminopeptidase (EC 3.4.11.2), encoded by fig_6666666_929605_peg_1433 or fig_6666666_929605_peg_168 or fig_6666666_929605_peg_1564 or fig_6666666_929605_peg_1449 or fig_6666666_929605_peg_328.
- H2O + Gly-Gln ⇌ L-Glutamine + Glycine in the cytosol_0. aminopeptidase (EC 3.4.13.18), encoded by fig_6666666_929605_peg_1433 or fig_6666666_929605_peg_168 or fig_6666666_929605_peg_1564 or fig_6666666_929605_peg_1449 or fig_6666666_929605_peg_328.
- gly-glu-L + H2O ⇌ L-Glutamate + Glycine in the cytosol_0. methionyl aminopeptidase, encoded by fig_6666666_929605_peg_1433 or fig_6666666_929605_peg_168 or fig_6666666_929605_peg_1564 or fig_6666666_929605_peg_1449 or fig_6666666_929605_peg_328.
- 2-Oxoglutarate + 4-Hydroxy-L-glutamate ⇌ L-Glutamate + 4-Hydroxy-2-oxoglutarate in the cytosol_0. 4-Hydroxy-L-glutamate:2-oxoglutarate aminotransferase (EC 2.6.1.23), encoded by fig_6666666_929605_peg_776 or fig_6666666_929605_peg_463 or fig_6666666_929605_peg_376 or fig_6666666_929605_peg_627 or fig_6666666_929605_peg_2496.
- H+ + L-Glutamate + ATP ⇌ ADP + L-Glutamyl 1-phosphate in the cytosol_0. ATP:L-glutamate 1-phosphotransferase (EC 2.7.2.13), encoded by fig_6666666_929605_peg_2550.
- H+ + L-3-Cyanoalanine + L-Glutamate → CO2 + gamma-Glutamyl-3-aminopropiononitrile + H2O in the cytosol_0. gamma glutamyltranspeptidase family protein (EC 2.3.2.2), encoded by fig_6666666_929605_peg_1690 or fig_6666666_929605_peg_2748 or fig_6666666_929605_peg_1692.
- ala-L-glu-L + H2O ⇌ L-Glutamate + L-Alanine in the cytosol_0. methionyl aminopeptidase, encoded by fig_6666666_929605_peg_1433 or fig_6666666_929605_peg_168 or fig_6666666_929605_peg_1564 or fig_6666666_929605_peg_1449 or fig_6666666_929605_peg_328.
- L-Glutamate + 10-Formyltetrahydrofolate + ATP → H+ + ADP + 10-Formyl-THF-L-glutamate + Phosphate in the cytosol_0. 10-Formyltetrahydrofolate:L-glutamate ligase (ADP-forming) (EC 6.3.2.12, 6.3.2.17), encoded by fig_6666666_929605_peg_2415.
- met-L-ala-L + H+ + H2O ⇌ L-Methionine + L-Alanine in the cytosol_0. methionyl aminopeptidase, encoded by fig_6666666_929605_peg_1433 or fig_6666666_929605_peg_168 or fig_6666666_929605_peg_1564 or fig_6666666_929605_peg_1449 or fig_6666666_929605_peg_328.
- ala-L-Thr-L + H2O ⇌ L-Threonine + L-Alanine in the cytosol_0. methionyl aminopeptidase, encoded by fig_6666666_929605_peg_1433 or fig_6666666_929605_peg_168 or fig_6666666_929605_peg_1564 or fig_6666666_929605_peg_1449 or fig_6666666_929605_peg_328.
- Ala-His + H2O ⇌ L-Histidine + L-Alanine in the cytosol_0. aminopeptidase (EC 3.4.13.18), encoded by fig_6666666_929605_peg_1433 or fig_6666666_929605_peg_168 or fig_6666666_929605_peg_1564 or fig_6666666_929605_peg_1449 or fig_6666666_929605_peg_328.
- Ala-Gln + H2O ⇌ L-Alanine + L-Glutamine in the cytosol_0. aminopeptidase (EC 3.4.13.18), encoded by fig_6666666_929605_peg_1433 or fig_6666666_929605_peg_168 or fig_6666666_929605_peg_1564 or fig_6666666_929605_peg_1449 or fig_6666666_929605_peg_328.
- ala-L-asp-L + H2O ⇌ L-Alanine + L-Aspartate in the cytosol_0. aminopeptidase (EC 3.4.13.18), encoded by fig_6666666_929605_peg_1433 or fig_6666666_929605_peg_168 or fig_6666666_929605_peg_1564 or fig_6666666_929605_peg_1449 or fig_6666666_929605_peg_328.
- N-Acyl-L-aspartate + H2O ⇌ Carboxylic acid + L-Aspartate in the cytosol_0. N-Acyl-L-aspartate amidohydrolase (EC 3.5.1.15), encoded by fig_6666666_929605_peg_2760.
- gly-asp-L + H2O ⇌ L-Aspartate + Glycine in the cytosol_0. aminopeptidase (EC 3.4.13.18), encoded by fig_6666666_929605_peg_1433 or fig_6666666_929605_peg_168 or fig_6666666_929605_peg_1564 or fig_6666666_929605_peg_1449 or fig_6666666_929605_peg_328.
- Gly-Phe + H2O ⇌ L-Phenylalanine + Glycine in the cytosol_0. Gly-Phe aminopeptidase (EC 3.4.11.2), encoded by fig_6666666_929605_peg_1433 or fig_6666666_929605_peg_168 or fig_6666666_929605_peg_1564 or fig_6666666_929605_peg_1449 or fig_6666666_929605_peg_328.
- Gly-Cys + H2O ⇌ L-Cysteine + Glycine in the cytosol_0. Gly-Cys aminopeptidase (EC 3.4.11.2), encoded by fig_6666666_929605_peg_1433 or fig_6666666_929605_peg_168 or fig_6666666_929605_peg_1564 or fig_6666666_929605_peg_1449 or fig_6666666_929605_peg_328.
- Glycodeoxycholate + H2O ⇌ Deoxycholate + Glycine in the cytosol_0. Glycodeoxycholate amidohydrolase (EC 3.5.1.24), encoded by fig_6666666_929605_peg_143.
- Gly-Met + H2O ⇌ L-Methionine + Glycine in the cytosol_0. aminopeptidase (EC 3.4.13.18), encoded by fig_6666666_929605_peg_1433 or fig_6666666_929605_peg_168 or fig_6666666_929605_peg_1564 or fig_6666666_929605_peg_1449 or fig_6666666_929605_peg_328.
- gly-asn-L + H2O ⇌ L-Asparagine + Glycine in the cytosol_0. methionyl aminopeptidase, encoded by fig_6666666_929605_peg_1433 or fig_6666666_929605_peg_168 or fig_6666666_929605_peg_1564 or fig_6666666_929605_peg_1449 or fig_6666666_929605_peg_328.
- Taurodeoxycholate + H2O ⇌ Taurine + Deoxycholate in the cytosol_0. Taurodeoxycholate amidohydrolase (EC 3.5.1.24), encoded by fig_6666666_929605_peg_143.
- L-Cysteine + L-Tyrosine + ATP + 1-deoxy-D-xylulose5-phosphate → AMP + CO2 + PPi + L-Alanine + 4-Methyl-5--2-phosphoethyl-thiazole + H2O + 4-Hydroxy-benzylalcohol in the cytosol_0. thiazole phosphate synthesis, encoded by fig_6666666_929605_peg_1187.
- NAD + 4-Hydroxy-benzylalcohol → NADH + H+ + p-Hydroxybenzaldehyde in the cytosol_0. 4-hydroxy-benzyl-alcohol dehydrogenase, no gene assigned.
- H+ + Succinate + Cystathionine ⇌ L-Cysteine + O-Succinyl-L-homoserine in the cytosol_0. O-Succinyl-L-homoserine succinate-lyase (adding cysteine) (EC 2.5.1.48), encoded by fig_6666666_929605_peg_1057.
- H2O + Amide ⇌ Carboxylic acid + NH3 in the cytosol_0. rxn07056 (EC 3.5.1.1, 3.5.1.12, 3.5.1.19), encoded by fig_6666666_929605_peg_1559 or fig_6666666_929605_peg_1843.
- Chorismate + L-Glutamine → ABEE + H+ + L-Glutamate + Pyruvate in the cytosol_0. para-aminobenzoate synthetase component II, no gene assigned.
- Isopentadecanoyllipoteichoic acid (n=24), linked, unsubstituted + 24 UDP-N-acetylglucosamine ⇌ 24 UDP + Isopentadecanoyllipoteichoic acid (n=24), linked, N-acetyl-D-glucosamine in the cytosol_0. isopentadecanoyl-lipoteichoic acid synthesis (n=24), linked, N-acetylglucosamine substituted (EC 2.7.8.-), encoded by fig_6666666_929605_peg_1590.
- ATP + NH3 + Undecaprenyl-diphospho-N-acetylmuramoyl--N-acetylglucosamine-L-ala-D-glu-meso-2-6-diaminopimeloyl-D-ala-D-ala → Undecaprenyl-diphospho-N-acetylmuramoyl-(N-acetylglucosamine)-L-alanyl-D-glutaminyl-meso-2,6-diaminopimeloyl-D-alanyl-D-alanine + H+ + ADP + Phosphate in the cytosol_0. Undecaprenyl-diphospho-N-acetylmuramoyl-(N-acetylglucosamine)- (EC 6.3.1.2), encoded by fig_6666666_929605_peg_611 or fig_6666666_929605_peg_1406.
- Dihydrolipoamide + NAD ⇌ NADH + H+ + Lipoamide in the cytosol_0. Dihydrolipoamide:NAD+ oxidoreductase (EC 1.8.1.4), encoded by fig_6666666_929605_peg_2672.
- alpha-Methyl-D-glucoside + H2O ⇌ Methanol + D-Glucose in the cytosol_0. beta-glucosidase (methyl-alpha-D-glucoside) (EC 3.2.1.21), encoded by fig_6666666_929605_peg_264 or fig_6666666_929605_peg_1329.
- 2 Glucose-1-phosphate ⇌ D-Glucose + D-glucose-1,6-biphosphate in the cytosol_0. D-Glucose-1-phosphate:D-glucose-1-phosphate 6-phosphotransferase (EC 2.7.1.41), encoded by fig_6666666_929605_peg_85 or fig_6666666_929605_peg_84.
- beta-Methylglucoside + H2O ⇌ Methanol + D-Glucose in the cytosol_0. beta-glucosidase (EC 3.2.1.21), encoded by fig_6666666_929605_peg_264 or fig_6666666_929605_peg_1329.
- LACT + H2O ⇌ Galactose + D-Glucose in the cytosol_0. Lactose galactohydrolase (EC 3.2.1.108, 3.2.1.23), encoded by fig_6666666_929605_peg_479 or fig_6666666_929605_peg_96 or fig_6666666_929605_peg_1229 or fig_6666666_929605_peg_1331 or fig_6666666_929605_peg_2484.
- D-Glucose ⇌ D-Fructose in the cytosol_0. D glucose aldose ketose isomerase (EC 5.3.1.5), encoded by fig_6666666_929605_peg_2169 or fig_6666666_929605_peg_110.
- GA1 + H2O ⇌ GA2 + Galactose in the cytosol_0. Gal beta1 3GalNAc beta1 4Gal beta1 4Glc beta1 1Cer galactohydrolase (EC 3.2.1.23), encoded by fig_6666666_929605_peg_479 or fig_6666666_929605_peg_96 or fig_6666666_929605_peg_1229 or fig_6666666_929605_peg_1331 or fig_6666666_929605_peg_2484.
- GM2 + H2O ⇌ Neu5Ac + GA2 in the cytosol_0. rxn06752 (EC 3.2.1.18), encoded by fig_6666666_929605_peg_264 or fig_6666666_929605_peg_1329.
- Neu5Ac + LacCer ⇌ GM3 + H2O in the cytosol_0. rxn06394 (EC 3.2.1.18), encoded by fig_6666666_929605_peg_264 or fig_6666666_929605_peg_1329.
- H2O + GT1b ⇌ GD1b + Neu5Ac in the cytosol_0. rxn03467 (EC 3.2.1.18), encoded by fig_6666666_929605_peg_264 or fig_6666666_929605_peg_1329.
- Neu5Ac + GT1b ⇌ GQ1 + H2O in the cytosol_0. Acylneuraminyl hydrolase (EC 3.2.1.18), encoded by fig_6666666_929605_peg_264 or fig_6666666_929605_peg_1329.
- GT1a + CMP-N-acetylneuraminate ⇌ CMP + GQ1 in the cytosol_0. rxn03463 (EC 2.4.99.8), encoded by fig_6666666_929605_peg_1849.
- Neu5Ac + GM1 ⇌ H2O + GD1a in the cytosol_0. rxn06760 (EC 3.2.1.18), encoded by fig_6666666_929605_peg_264 or fig_6666666_929605_peg_1329.
- CMP-N-acetylneuraminate + GD1a ⇌ CMP + GT1b in the cytosol_0. rxn03185 (EC 2.4.99.8), encoded by fig_6666666_929605_peg_1849.
- CMP-N-acetylneuraminate + GM1 ⇌ CMP + GD1b in the cytosol_0. rxn06759 (EC 2.4.99.8), encoded by fig_6666666_929605_peg_1849.
- NAD + 4-(Phosphonooxy)-threonine ⇌ NADH + 3-Amino-2-oxopropyl phosphate + CO2 in the cytosol_0. 4-(phosphonooxy)threonine:NAD oxidoreductase (EC 1.1.1.262), encoded by fig_6666666_929605_peg_896.
- Protein histidine + ATP ⇌ H+ + ADP + Protein N-pros-phosphohistidine in the cytosol_0. ATP:protein-L-histidine N(pi)-phosphotransferase (EC 2.7.13.1), encoded by fig_6666666_929605_peg_2209.
- CTP + 1,2-dihexadecanoyl-sn-glycerol 3-phosphate ⇌ CDP-1,2-dihexadecanoylglycerol + PPi in the cytosol_0. CDP-diacylglycerol synthetase (n-C16:0) (EC 2.7.7.41), encoded by fig_6666666_929605_peg_2013.
- Phycite + ATP ⇌ ADP + D-Erythritol 4-phosphate in the cytosol_0. ATP:erythritol 4-phosphotransferase (EC 2.7.1.27), encoded by fig_6666666_929605_peg_269.
- 1,2-diisopentadecanoyl-sn-glycerol 3-phosphate + CTP ⇌ CDP-1,2-diisopentadecanoylglycerol + PPi in the cytosol_0. isopentadecanoyl-phosphatidate cytidylyltransferase (EC 2.7.7.41), encoded by fig_6666666_929605_peg_2013.
- 24 UDP-N-acetylglucosamine + Anteisoheptadecanoyllipoteichoic acid (n=24), linked, unsubstituted ⇌ 24 UDP + Anteisoheptadecanoyllipoteichoic acid (n=24), linked, N-acetyl-D-glucosamine in the cytosol_0. anteisoheptadecanoyl-lipoteichoic acid synthesis (n=24), linked, N-acetylglucosamine substituted (EC 2.7.8.-), encoded by fig_6666666_929605_peg_1590.
- 1,2-dihexadec-9-enoyl-sn-glycerol 3-phosphate + CTP ⇌ CDP-1,2-dihexadec-9-enoylglycerol + PPi in the cytosol_0. CDP-diacylglycerol synthetase (n-C16:1) (EC 2.7.7.41), encoded by fig_6666666_929605_peg_2013.
- DPG + ATP ⇌ H+ + ADP + cDPG + Phosphate in the cytosol_0. cyclic 2,3-diphosphoglycerate synthase (EC 4.6.1.-), encoded by fig_6666666_929605_peg_315.
- Isohexadecanoyllipoteichoic acid (n=24), linked, unsubstituted + 24 UDP-N-acetylglucosamine ⇌ 24 UDP + Isohexadecanoyllipoteichoic acid (n=24), linked, N-acetyl-D-glucosamine in the cytosol_0. isohexadecanoyl-lipoteichoic acid synthesis (n=24), linked, N-acetylglucosamine substituted (EC 2.7.8.-), encoded by fig_6666666_929605_peg_1590.
- 2-Isopropylmalate + NAD → NADH + CO2 + 4MOP in the cytosol_0. 3-isopropylmalate dehydrogenase, no gene assigned.
- 45 H+ + 45 UDP-N-acetyl-D-galactosamine + 45 UDPglucuronate ⇌ 45 UMP + 45 UDP + teichuronic acid (GlcA + GalNac, 45 repeating unit) in the cytosol_0. teichuronic acid (n=45), unlinked, GalNAc-GlcA repeated, encoded by fig_6666666_929605_peg_2240.
- CMP + H+ + H2O ⇌ UMP + NH3 in the cytosol_0. Reaction Added from: gene association: original name:dCMP deaminase (CMP) added from:Kosmotoga_SEED_model (EC 3.5.4.12), no gene assigned.
- 1,2-dioctadec-11-enoyl-sn-glycerol 3-phosphate + CTP ⇌ CDP-1,2-dioctadec-11-enoylglycerol + PPi in the cytosol_0. CDP-diacylglycerol synthetase (n-C18:1) (EC 2.7.7.41), encoded by fig_6666666_929605_peg_2013.
- cellobiose 6-phoshate + H2O → D-Glucose + D-glucose-6-phosphate in the cytosol_0. 6 phospho beta D glucosyl 1 4 D glucose 6 phosphoglucohydrolase (EC 3.2.1.86), encoded by fig_6666666_929605_peg_264.
- gly-pro-L + H2O → L-Proline + H+ + Glycine in the cytosol_0. methionyl aminopeptidase, encoded by fig_6666666_929605_peg_1433 or fig_6666666_929605_peg_168 or fig_6666666_929605_peg_1564 or fig_6666666_929605_peg_1449 or fig_6666666_929605_peg_328.
- H+ + L-Valine ⇌ Isobutylamine + CO2 in the cytosol_0. L valine carboxy lyase 2 methylpropanamine forming (EC 4.1.1.14), encoded by fig_6666666_929605_peg_2558.
- H2O + 2-Acyl-sn-glycero-3-phosphoglycerol tetradec-7-enoyl → H+ + Glycerophosphoglycerol + tetradecenoate in the cytosol_0. Lysophospholipase L2 (2-acylglycerophosphoglycerol, n-C14:1) (EC 3.1.1.5), encoded by fig_6666666_929605_peg_139.
- Reducedferredoxin + 2 H+ + 5-10-Methylenetetrahydrofolate → Oxidizedferredoxin + 5-Methyltetrahydrofolate in the cytosol_0. 5-methyltetrahydrofolate:ferredoxin oxidoreductase (EC 1.5.7.1), no gene assigned.
- H+ + Benzylpenicilloic acid ⇌ Penicillin G + H2O in the cytosol_0. rxn11599 (EC 3.5.2.6), encoded by fig_6666666_929605_peg_1372.
- Secondary alcohol + NAD ⇌ NADH + H+ + Ketone in the cytosol_0. Secondary_alcohol:NAD+ oxidoreductase (EC 1.1.1.1), encoded by fig_6666666_929605_peg_2449 or fig_6666666_929605_peg_1777.
- 2-Octaprenyl-6-methoxyphenol + O2 → H2O + 2-Octaprenyl-6-methoxy-1,4-benzoquinone in the cytosol_0. 2-octaprenyl-6-methoxyphenol hydroxylase, no gene assigned.
- H2O + 2-Acyl-sn-glycero-3-phosphoethanolamine tetradec-7-enoyl → H+ + Glycerophosphoethanolamine + tetradecenoate in the cytosol_0. Lysophospholipase L2 (2-acylglycerophosphoethanolamine, n-C14:1) (EC 3.1.1.5), encoded by fig_6666666_929605_peg_139.
- NAD + (R)-Mandelate ⇌ NADH + H+ + Benzoylformate in the cytosol_0. rxn02687 (EC 1.1.1.379, 1.2.1.-), encoded by fig_6666666_929605_peg_38.
- ATP + Nucleoside phosphate ⇌ ADP + NDP in the cytosol_0. ATP:nucleoside-phosphate phosphotransferase (EC 2.7.4.4), encoded by fig_6666666_929605_peg_298.
- 24 UDP-N-acetylglucosamine + Palmitoyllipoteichoic acid (n=24), linked, unsubstituted ⇌ 24 UDP + Palmitoyllipoteichoic acid (n=24), linked, N-acetyl-D-glucosamine in the cytosol_0. palmitoyl-lipoteichoic acid synthesis (n=24), linked, N-acetylglucosamine substituted (EC 2.7.8.-), encoded by fig_6666666_929605_peg_1590.
- CMP-N-acetylneuraminate + alpha-N-Acetylneuraminyl-2,3-beta-D-galactosyl-R ⇌ CMP + alpha-N-Acetylneuraminyl-2,8-alpha-N-acetylneuraminyl-2,3-beta-D- galactosyl-R in the cytosol_0. CMP N acetylneuraminate alpha N acetylneuraminyl 2 3 beta D galactoside alpha 2 8 N acetylneuraminyltransferase (EC 2.4.99.8), encoded by fig_6666666_929605_peg_1849.
- trdrd + H2O2 → trdox + 2 H2O in the cytosol_0. hydrogen peroxide reductase (thioredoxin) (EC 1.11.1.-), encoded by fig_6666666_929605_peg_1244.
- Undecaprenyl-diphospho-N-acetylmuramoyl-(N-acetylglucosamine)-L-alanyl-D-glutamyl-L-lysyl-D-alanyl-D-alanine + ATP + NH3 → H+ + ADP + Undecaprenyl-diphospho-N-acetylmuramoyl-(N-acetylglucosamine)-L-alanyl-D-glutaminyl-L-lysyl-D-alanyl-D-alanine + Phosphate in the cytosol_0. Undecaprenyl-diphospho-N-acetylmuramoyl-(N-acetylglucosamine)- (EC 6.3.1.2), encoded by fig_6666666_929605_peg_611 or fig_6666666_929605_peg_1406.
- H+ + Thiamin + GTP + Phosphate → TPP + GDP + H2O in the cytosol_0. Reaction Added from: gene association: original name:Thiamin pyrophosphokinase added from:Kosmotoga_SEED_model (EC 2.7.6.2), no gene assigned.
- ribose-5-phosphate + ATP ⇌ Ribose 1,5-bisphosphate + ADP in the cytosol_0. ATP:D-ribose-5-phosphate 1-phosphotransferase (EC 2.7.1.18), encoded by fig_6666666_929605_peg_1833.
- N-Methylhexanamide + H2O ⇌ Hexanoate + Methanamine in the cytosol_0. N-Methylhexanamide amidohydrolase (EC 3.5.1.39), encoded by fig_6666666_929605_peg_2420.
- Deoxylimonate + H2O ⇌ H+ + Deoxylimononic acid D-ring-lactone in the cytosol_0. Deoxylimonate A-ring-lactonohydrolase (EC 3.1.1.46), encoded by fig_6666666_929605_peg_139.
- Isoheptadecanoyllipoteichoic acid (n=24), linked, unsubstituted + 24 UDP-N-acetylglucosamine ⇌ 24 UDP + Isoheptadecanoyllipoteichoic acid (n=24), linked, N-acetyl-D-glucosamine in the cytosol_0. isoheptadecanoyl-lipoteichoic acid synthesis (n=24), linked, N-acetylglucosamine substituted (EC 2.7.8.-), encoded by fig_6666666_929605_peg_1590.
- CTP + 1,2-dianteisopentadecanoyl-sn-glycerol 3-phosphate ⇌ PPi + CDP-1,2-dianteisopentadecanoylglycerol in the cytosol_0. anteisopentadecanoyl-phosphatidate cytidylyltransferase (EC 2.7.7.41), encoded by fig_6666666_929605_peg_2013.
- dATP + GMP ⇌ GDP + dADP in the cytosol_0. guanylate kinase (GMP:dATP), encoded by fig_6666666_929605_peg_298.
- 5beta-Cholestane-3alpha,7alpha,26-triol + NAD ⇌ NADH + H+ + 3alpha,7alpha-Dihydroxy-5beta-cholestan-26-al in the cytosol_0. rxn03282 (EC 1.1.1.1), encoded by fig_6666666_929605_peg_2449 or fig_6666666_929605_peg_1777.
- Salicin-6P + H2O → Saligenin + D-glucose-6-phosphate in the cytosol_0. 6 phospho beta glucosidase, encoded by fig_6666666_929605_peg_264.
- Stearoyllipoteichoic acid (n=24), linked, unsubstituted + 24 UDP-N-acetylglucosamine ⇌ Stearoyllipoteichoic acid (n=24), linked, N-acetyl-D-glucosamine + 24 UDP in the cytosol_0. stearoyl-lipoteichoic acid synthesis (n=24), linked, N-acetylglucosamine substituted (EC 2.7.8.-), encoded by fig_6666666_929605_peg_1590.
- H2O + 5-Hydroxyisourate → CO2 + (R)-Allantoin in the cytosol_0. rxn04132, no gene assigned.
- H+ + AMP + Triphosphate ⇌ ADP + PPi in the cytosol_0. adenylate kinase (Inorganic triphosphate), encoded by fig_6666666_929605_peg_329.
- S-Alkyl-L-cysteine S-oxide ⇌ Dehydroalanine + Alkyl sulfenate in the cytosol_0. S-Alkyl-L-cysteine S-oxide alkyl-sulfenate-lyase (EC 4.4.1.4), encoded by fig_6666666_929605_peg_952.
- 1,2-didodecanoyl-sn-glycerol 3-phosphate + CTP ⇌ CDP-1,2-didodecanoylglycerol + PPi in the cytosol_0. CDP-diacylglycerol synthetase (n-C12:0) (EC 2.7.7.41), encoded by fig_6666666_929605_peg_2013.
- 2-tetradec-7-enoyl-sn-glycerol 3-phosphate + H2O → H+ + tetradecenoate + Glycerol-3-phosphate in the cytosol_0. Lysophospholipase L2 (2-acylglycerophosphotidate, n-C14:1) (EC 3.1.1.5), encoded by fig_6666666_929605_peg_139.
- Ubiquinone-8 + Glycolate ⇌ Ubiquinol-8 + Glyoxalate in the cytosol_0. Glycolate oxidase, encoded by fig_6666666_929605_peg_1334.
- 2-Dehydropantoate ⇌ 3-Methyl-2-oxobutanoate + Formaldehyde in the cytosol_0. 2 dehydropantoate formaldehyde lyase 3 methyl 2 oxobutanoate forming (EC 2.1.2.11, 4.1.2.12), encoded by fig_6666666_929605_peg_610 or fig_6666666_929605_peg_555.
- Mycothiol + Formaldehyde + NAD ⇌ NADH + H+ + S-Formylmycothiol in the cytosol_0. formaldehyde:NAD+ oxidoreductase (mycothiol-formylating) (EC 1.2.1.-, 1.2.1.66), encoded by fig_6666666_929605_peg_38.
- H2O + Cystathionine → Homocysteine + Pyruvate + NH3 in the cytosol_0. Cystathionine L-homocysteine-lyase (deaminating) (EC 4.4.1.8), encoded by fig_6666666_929605_peg_952.
- 2 Tiglyl-CoA + 2 H2O → 2 2-Methylbutyryl-CoA + O2 in the cytosol_0. (S)-2-methylbutanoyl-CoA:oxygen 2,3-oxidoreductase (EC 1.3.99.2), no gene assigned.
- 1,2-ditetradec-7-enoyl-sn-glycerol 3-phosphate + CTP ⇌ PPi + CDP-1,2-ditetradec-7-enoylglycerol in the cytosol_0. CDP-diacylglycerol synthetase (n-C14:1) (EC 2.7.7.41), encoded by fig_6666666_929605_peg_2013.
- 1,2-diisotetradecanoyl-sn-glycerol 3-phosphate + CTP ⇌ CDP-1,2-diisotetradecanoylglycerol + PPi in the cytosol_0. isotetradecanoyl-phosphatidate cytidylyltransferase (EC 2.7.7.41), encoded by fig_6666666_929605_peg_2013.
- Isopentenyldiphosphate + all-trans-Hexaprenyl diphosphate → PPi + all-trans-Heptaprenyl diphosphate in the cytosol_0. trans-hexaprenyltranstransferase (EC 2.5.1.-, 2.5.1.30), no gene assigned.
- Isopentenyldiphosphate + all-trans-Heptaprenyl diphosphate → Farnesylfarnesylgeraniol + PPi in the cytosol_0. rxn12008 (EC 2.5.1.-), no gene assigned.
- Isotetradecanoyllipoteichoic acid (n=24), linked, unsubstituted + 24 UDP-N-acetylglucosamine ⇌ 24 UDP + Isotetradecanoyllipoteichoic acid (n=24), linked, N-acetyl-D-glucosamine in the cytosol_0. isotetradecanoyl-lipoteichoic acid synthesis (n=24), linked, N-acetylglucosamine substituted (EC 2.7.8.-), encoded by fig_6666666_929605_peg_1590.
- Succinylbenzoyl-CoA → 1-4-Dihydroxy-2-naphthoate + CoA in the cytosol_0. O-Succinylbenzoyl-CoA 1,4-dihydroxy-2-naphthoate-lyase (EC 4.1.3.36), no gene assigned.
- UDP-glucosamine ⇌ UDP-galactosamine in the cytosol_0. UDPglucosamine 4-epimerase (EC 5.1.3.16), encoded by fig_6666666_929605_peg_664 or fig_6666666_929605_peg_2606.
- DOC ⇌ 20-Hydroxy-3-oxopregn-4-en-21-al in the cytosol_0. 11-Deoxycorticosterone ketol-isomerase (EC 5.3.1.21), encoded by fig_6666666_929605_peg_974.
- Guanidinoethyl methyl phosphate + ATP ⇌ H+ + ADP + N'-Phosphoguanidinoethyl methyl phosphate in the cytosol_0. ATP:guanidinoethyyl-methyl-phosphate phosphotransferase (EC 2.7.3.7), encoded by fig_6666666_929605_peg_113.
- 1-tetradec-7-enoyl-sn-glycerol 3-phosphate + H2O → H+ + tetradecenoate + Glycerol-3-phosphate in the cytosol_0. Lysophospholipase L1 (2-acylglycerophosphotidate, n-C14:1) (periplasm) (EC 3.1.1.5), encoded by fig_6666666_929605_peg_139.
- H+ + Biuret + H2O ⇌ CO2 + Urea + NH3 in the cytosol_0. Biuret amidohydrolase (EC 3.5.1.84), encoded by fig_6666666_929605_peg_1532 or fig_6666666_929605_peg_1044.
- NADH + H+ + Riboflavin ⇌ Reduced riboflavin + NAD in the cytosol_0. reduced riboflavin NAD plus oxidoreductase (EC 1.5.1.30, 1.5.1.41), encoded by fig_6666666_929605_peg_173.
- Protein serine ⇌ [Protein]-D-serine in the cytosol_0. [Protein]-L-serine epimerase (EC 5.1.1.16), encoded by fig_6666666_929605_peg_2546.
- H2O + Glycerophosphodiester → Alcohol + Glycerol-3-phosphate in the cytosol_0. Reaction Added from: gene association: original name:Glycerophosphodiester glycerophosphohydrolase added from:Kosmotoga_SEED_model (EC 3.1.4.46), no gene assigned.
- 24 UDP-N-acetylglucosamine + Anteisopentadecanoyllipoteichoic acid (n=24), linked, unsubstituted ⇌ 24 UDP + Anteisopentadecanoyllipoteichoic acid (n=24), linked, N-acetyl-D-glucosamine in the cytosol_0. anteisopentadecanoyl-lipoteichoic acid synthesis (n=24), linked, N-acetylglucosamine substituted (EC 2.7.8.-), encoded by fig_6666666_929605_peg_1590.
- H2O + Penam → 6-Aminopenicillanate + Formate in the cytosol_0. Reaction Added from: gene association: original name:penicillin acylase added from:Kosmotoga_SEED_model (EC 3.5.1.11), no gene assigned.
- AIR + H2O ⇌ 5 H+ + 2 Formate + 4-Amino-5-phosphomethyl-2-methylpyrimidine in the cytosol_0. Reaction Added from: gene association: original name:4-amino-2-methyl-5-phosphomethylpyrimidine synthetase added from:Kosmotoga_SEED_model, no gene assigned.
- Cyclobutadipyrimidine → 2 H+ + 2 Pyrimidine 5'-deoxynucleotide in the cytosol_0. Reaction Added from: gene association: original name:Cyclobutadipyrimidine (in DNA) pyrimidine-lyase added from:Kosmotoga_SEED_model (EC 4.1.99.3), no gene assigned.
- ProtoporphyrinogenIX + 3 Fumarate → Protoporphyrin + 3 Succinate in the cytosol_0. protoporphyrinogen oxidase (anaerobic) (EC 1.3.3.4), no gene assigned.
- FADH2 + CO2 + Succinate → 2-Oxoglutarate + FAD + H2O in the cytosol_0. AKO, no gene assigned.
- H+ + 2-Oxoglutarate + Isochorismate → SHCHC + CO2 + Pyruvate in the cytosol_0. menaquinone biosynthesis protein related (EC 2.5.1.64, 4.1.1.71, 4.1.3.-), no gene assigned.
- H2O + Adenosine 3-5-bisphosphate → H+ + AMP + Phosphate in the cytosol_0. Adenosine 3 5 bisphosphate 3 phosphohydrolase (EC 3.1.3.7), no gene assigned.
- Maleimide + H2O ⇌ H+ + Maleamate in the cytosol_0. cyclic-imide amidohydrolase (decyclicizing) (EC 3.5.2.16), encoded by fig_6666666_929605_peg_2772.
- Biotin amide + H2O ⇌ BIOT + NH3 in the cytosol_0. Biotin-amide amidohydrolase (EC 3.5.1.12), encoded by fig_6666666_929605_peg_1559.
- 3-Lysolecithin ⇌ 2-Lysolecithin in the cytosol_0. Lysolecithin 2,3-acylmutase (EC 5.4.1.1), encoded by fig_6666666_929605_peg_2569.
- Acetamide + H2O → NH3 + Acetate in the cytosol_0. Acetamide amidohydrolase (EC 3.5.1.4), encoded by fig_6666666_929605_peg_2582.
- H+ + Phenol + Acetate ⇌ PACT + H2O in the cytosol_0. Reaction Added from: gene association: original name:phenyl acetate acetylhydrolase added from:Kosmotoga_SEED_model (EC 3.1.1.2), no gene assigned.
- 8 fe3 + 22 H2O + Acetate → 45 H+ + 9 O2 + 8 Fe2+ + 2 H2CO3 in the cytosol_0. C2H3O2  + 8 Fe3 + 4 H2O - GT  2 CHO3 + 8 Fe2 + 9 H, no gene assigned.
- ATP + AIR + H2CO3 → H+ + ADP + 5'-Phosphoribosyl-4-carboxy-5-aminoimidazole + Phosphate in the cytosol_0. NCAIR synthetase and NCAIR mutase, no gene assigned.
- Glycolaldehyde + H2O2 + NH3 → O2 + Aminoethanol + H2O in the cytosol_0. Ethanolamine:oxygen oxidoreductase (deaminating) (EC 1.4.3.8), no gene assigned.
- 1,2-diisohexadecanoyl-sn-glycerol 3-phosphate + CTP ⇌ CDP-1,2-diisohexadecanoylglycerol + PPi in the cytosol_0. isohexadecanoyl-phosphatidate cytidylyltransferase (EC 2.7.7.41), encoded by fig_6666666_929605_peg_2013.
- Myristoyllipoteichoic acid (n=24), linked, unsubstituted + 24 UDP-N-acetylglucosamine ⇌ 24 UDP + Myristoyllipoteichoic acid (n=24), linked, N-acetyl-D-glucosamine in the cytosol_0. myristoyl-lipoteichoic acid synthesis (n=24), linked, N-acetylglucosamine substituted (EC 2.7.8.-), encoded by fig_6666666_929605_peg_1590.
- NADH + H+ + 2-C-methyl-D-erythritol2-4-cyclodiphosphate → NAD + 1-Hydroxy-2-methyl-2-butenyl 4-diphosphate + H2O in the cytosol_0. 2C methyl D erythritol 2 4 cyclodiphosphate dehydratase, no gene assigned.
- GM2 + CMP-N-acetylneuraminate ⇌ CMP + GD2 in the cytosol_0. rxn06750 (EC 2.4.99.8), encoded by fig_6666666_929605_peg_1849.
- NAD + AIR + H2O → NADH + 4 H+ + 2 Formate + 4-Amino-5-phosphomethyl-2-methylpyrimidine in the cytosol_0. 4-amino-2-methyl-5-phosphomethylpyrimidine synthetase, no gene assigned.
- 2 2-Octaprenylphenol + O2 → 2 2-Octaprenyl-6-hydroxyphenol in the cytosol_0. 2-octaprenylphenol hydroxylase, no gene assigned.
- H2O + 5-Hydroxyisourate → CO2 + Allantoin in the cytosol_0. rxn04133, no gene assigned.
- H+ + L-2-Lysophosphatidylethanolamine + H2O → ocdca + Glycerophosphoethanolamine in the cytosol_0. Lysophospholipase L1 (2-acylglycerophosphoethanolamine, n-C18:0) (periplasm) (EC 3.1.1.5), encoded by fig_6666666_929605_peg_139.
- 2 S-Adenosyl-homocysteine + 2 H+ + Theophylline → XAN + 2 S-Adenosyl-L-methionine in the cytosol_0. rxn12060, no gene assigned.
- 2-Demethylmenaquinone 8 + S-Adenosyl-L-methionine → S-Adenosyl-homocysteine + H+ + Menaquinone 8 in the cytosol_0. S-adenosylmethione:2-demethylmenaquinone methyltransferase, no gene assigned.
- S-Adenosyl-homocysteine + H+ + H2O ⇌ S-Inosyl-L-homocysteine + NH3 in the cytosol_0. Reaction Added from: gene association: original name:S-Adenosyl-L-homocysteine aminohydrolase added from:Kosmotoga_SEED_model (EC 3.5.4.28), no gene assigned.
- S-Dihydroorotate + Menaquinone 8 → Orotate + Menaquinol 8 in the cytosol_0. dihydroorotic acid (menaquinone-8) (EC 1.3.3.1), encoded by fig_6666666_929605_peg_2830.
- Glycolate + Menaquinone 8 → Glyoxalate + Menaquinol 8 in the cytosol_0. Glycolate oxidase, encoded by fig_6666666_929605_peg_1334.
- H+ + Glycogen + Phosphate ⇌ glycogen(n-1) + Glucose-1-phosphate in the cytosol_0. 1 4 alpha glucan branching enzyme, encoded by fig_6666666_929605_peg_245.
- glycogen(n-1) + ADPglucose ⇌ ADP + Glycogen in the cytosol_0. glycogen synthase (ADPGlc) (EC 2.4.1.21), encoded by fig_6666666_929605_peg_371.
- Glycolate + 2-Demethylmenaquinone 8 → Glyoxalate + 2-Demethylmenaquinol 8 in the cytosol_0. Glycolate oxidase, encoded by fig_6666666_929605_peg_1334.
- 2-Demethylmenaquinol 8 + Fumarate → 2-Demethylmenaquinone 8 + Succinate in the cytosol_0. fumarate reductase (EC 1.3.99.1), no gene assigned.